L-methionine biosynthesis via salvage pathway in Parasphingopyxis lamellibrachiae

Class: Amino-acid biosynthesis. Proteins placed by automatic annotation (unreviewed entries).

Sub-pathway: S-methyl-5-thio-alpha-D-ribose 1-phosphate from S-methyl-5'-thioadenosine (phosphorylase route)
Step 1 of 1: S-methyl-5'-thioadenosine phosphorylase (EC 2.4.2.28). Genes: mtnP (DFR46_1547, A0A3D9FFK3)
  S-methyl-5'-thioadenosine + phosphate = 5-(methylsulfanyl)-alpha-D-ribose 1-phosphate + adenine [RHEA:11852]
